Glycolysis in Teichococcus oryzae

Class: Carbohydrate degradation. Proteins placed by automatic annotation (unreviewed entries).

Sub-pathway: D-glyceraldehyde 3-phosphate and glycerone phosphate from D-glucose
Step 2 of 4: glucose-6-phosphate isomerase (EC 5.3.1.9). Genes: pgi (F0Q34_00315, A0A5B2TJB7)
  alpha-D-glucose 6-phosphate = beta-D-fructose 6-phosphate [RHEA:11816]
Step 4 of 4: fructose-bisphosphate aldolase (EC 4.1.2.13). Genes: fbaA (F0Q34_04485, A0A5B2TKF8)
  beta-D-fructose 1,6-bisphosphate = D-glyceraldehyde 3-phosphate + dihydroxyacetone phosphate [RHEA:14729]

Sub-pathway: D-glyceraldehyde 3-phosphate from glycerone phosphate
Step 1 of 1: triose-phosphate isomerase (EC 5.3.1.1). Genes: tpiA (F0Q34_05225, A0A5B2TKP8)
  D-glyceraldehyde 3-phosphate = dihydroxyacetone phosphate [RHEA:18585]

Sub-pathway: pyruvate from D-glyceraldehyde 3-phosphate
Step 2 of 5: phosphoglycerate kinase (EC 2.7.2.3). Genes: pgk (F0Q34_19925, A0A5B2TA93)
  (2R)-3-phosphoglycerate + ATP = (2R)-3-phospho-glyceroyl phosphate + ADP [RHEA:14801]
Step 3 of 5: phosphoglycerate mutase (2,3-diphosphoglycerate-dependent) (EC 5.4.2.11); phosphoglycerate mutase (2,3-diphosphoglycerate-independent) (EC 5.4.2.12). Genes: gpmI (F0Q34_10930, A0A5B2TGB6)
  (2R)-2-phosphoglycerate = (2R)-3-phosphoglycerate [RHEA:15901]
Step 4 of 5: phosphopyruvate hydratase (EC 4.2.1.11). Genes: eno (F0Q34_13380, A0A5B2TDY4)
  (2R)-2-phosphoglycerate = phosphoenolpyruvate + H2O [RHEA:10164]
Step 5 of 5: pyruvate kinase (EC 2.7.1.40). Genes: pyk (F0Q34_15715, A0A5B2TCP1)
  pyruvate + ATP = phosphoenolpyruvate + ADP + H(+) [RHEA:18157]
